# Fatty acid degradation - Trifolium pratense (red clover)
KEGG pathway tpra00071
Organism: Trifolium pratense (red clover) (Eukaryotes > Plants > Eudicots > Pea family)
The steps and any description are KEGG's general ones. This genome's genes are matched to them by orthology.
Class: Metabolism > Lipid metabolism

beta-Oxidation (module M00087, complete in this genome)
1. Palmitoyl-CoA => trans-Hexadec-2-enoyl-CoA. Palmitoyl-CoA + FAD <=> trans-Hexadec-2-enoyl-CoA + FADH2 (R01279, EC 1.3.3.6, 1.3.8.7). Catalysed by acyl-CoA oxidase: 123883151, 123892466, 123892642, 123905496, 123911401, 123913531; acyl-CoA dehydrogenase: 123883904, 123885055.
2. trans-Hexadec-2-enoyl-CoA <=> (S)-3-Hydroxyhexadecanoyl-CoA. (S)-3-Hydroxyhexadecanoyl-CoA <=> trans-Hexadec-2-enoyl-CoA + H2O (R04738, EC 4.2.1.17). Catalysed by enoyl-CoA hydratase: 123924656; enoyl-CoA hydratase/3-hydroxyacyl-CoA dehydrogenase: 123882103, 123883176, 123883178, 123883358.
3. (S)-3-Hydroxyhexadecanoyl-CoA <=> 3-Oxopalmitoyl-CoA. (S)-3-Hydroxyhexadecanoyl-CoA + NAD+ <=> 3-Oxopalmitoyl-CoA + NADH + H+ (R04737, EC 1.1.1.211, 1.1.1.35). Catalysed by enoyl-CoA hydratase/3-hydroxyacyl-CoA dehydrogenase: 123882103, 123883176, 123883178, 123883358.
4. 3-Oxopalmitoyl-CoA <=> Tetradecanoyl-CoA + Acetyl-CoA. Tetradecanoyl-CoA + Acetyl-CoA <=> CoA + 3-Oxopalmitoyl-CoA (R03991, EC 2.3.1.16). Catalysed by acetyl-CoA acyltransferase 1: 123897111, 123923455.
5. Tetradecanoyl-CoA => trans-Tetradec-2-enoyl-CoA. Tetradecanoyl-CoA + FAD <=> trans-Tetradec-2-enoyl-CoA + FADH2 (R03990, EC 1.3.3.6, 1.3.8.7). Catalysed by acyl-CoA oxidase: 123883151, 123892466, 123892642, 123905496, 123911401, 123913531; acyl-CoA dehydrogenase: 123883904, 123885055.
6. trans-Tetradec-2-enoyl-CoA <=> (S)-3-Hydroxytetradecanoyl-CoA. (S)-3-Hydroxytetradecanoyl-CoA <=> trans-Tetradec-2-enoyl-CoA + H2O (R04740, EC 4.2.1.17). Catalysed by enoyl-CoA hydratase: 123924656; enoyl-CoA hydratase/3-hydroxyacyl-CoA dehydrogenase: 123882103, 123883176, 123883178, 123883358.
7. (S)-3-Hydroxytetradecanoyl-CoA <=> 3-Oxotetradecanoyl-CoA. (S)-3-Hydroxytetradecanoyl-CoA + NAD+ <=> 3-Oxotetradecanoyl-CoA + NADH (R04739, EC 1.1.1.211, 1.1.1.35). Catalysed by enoyl-CoA hydratase/3-hydroxyacyl-CoA dehydrogenase: 123882103, 123883176, 123883178, 123883358.
8. 3-Oxotetradecanoyl-CoA <=> Lauroyl-CoA + Acetyl-CoA. Lauroyl-CoA + Acetyl-CoA <=> CoA + 3-Oxotetradecanoyl-CoA (R03858, EC 2.3.1.16). Catalysed by acetyl-CoA acyltransferase 1: 123897111, 123923455.
9. Lauroyl-CoA => 2-trans-Dodecenoyl-CoA. Lauroyl-CoA + FAD <=> 2-trans-Dodecenoyl-CoA + FADH2 (R03857, EC 1.3.3.6, 1.3.8.7). Catalysed by acyl-CoA oxidase: 123883151, 123892466, 123892642, 123905496, 123911401, 123913531; acyl-CoA dehydrogenase: 123883904, 123885055.
10. 2-trans-Dodecenoyl-CoA <=> (S)-3-Hydroxydodecanoyl-CoA. (S)-3-Hydroxydodecanoyl-CoA <=> 2-trans-Dodecenoyl-CoA + H2O (R04170, EC 4.2.1.17). Catalysed by enoyl-CoA hydratase: 123924656; enoyl-CoA hydratase/3-hydroxyacyl-CoA dehydrogenase: 123882103, 123883176, 123883178, 123883358.
11. (S)-3-Hydroxydodecanoyl-CoA <=> 3-Oxododecanoyl-CoA. (S)-3-Hydroxydodecanoyl-CoA + NAD+ <=> 3-Oxododecanoyl-CoA + NADH + H+ (R04741, EC 1.1.1.211, 1.1.1.35). Catalysed by enoyl-CoA hydratase/3-hydroxyacyl-CoA dehydrogenase: 123882103, 123883176, 123883178, 123883358.
12. 3-Oxododecanoyl-CoA <=> Decanoyl-CoA + Acetyl-CoA. Decanoyl-CoA + Acetyl-CoA <=> CoA + 3-Oxododecanoyl-CoA (R04742, EC 2.3.1.16). Catalysed by acetyl-CoA acyltransferase 1: 123897111, 123923455.
13. Decanoyl-CoA => trans-Dec-2-enoyl-CoA. Decanoyl-CoA + FAD <=> trans-Dec-2-enoyl-CoA + FADH2 (R04754, EC 1.3.3.6, 1.3.8.7). Catalysed by acyl-CoA oxidase: 123883151, 123892466, 123892642, 123905496, 123911401, 123913531; acyl-CoA dehydrogenase: 123883904, 123885055.
14. trans-Dec-2-enoyl-CoA <=> (S)-Hydroxydecanoyl-CoA. (S)-Hydroxydecanoyl-CoA <=> trans-Dec-2-enoyl-CoA + H2O (R04744, EC 4.2.1.17). Catalysed by enoyl-CoA hydratase: 123924656; enoyl-CoA hydratase/3-hydroxyacyl-CoA dehydrogenase: 123882103, 123883176, 123883178, 123883358.
15. (S)-Hydroxydecanoyl-CoA <=> 3-Oxodecanoyl-CoA. (S)-Hydroxydecanoyl-CoA + NAD+ <=> 3-Oxodecanoyl-CoA + NADH + H+ (R04743, EC 1.1.1.211, 1.1.1.35). Catalysed by enoyl-CoA hydratase/3-hydroxyacyl-CoA dehydrogenase: 123882103, 123883176, 123883178, 123883358.
16. 3-Oxodecanoyl-CoA <=> Octanoyl-CoA + Acetyl-CoA. Octanoyl-CoA + Acetyl-CoA <=> CoA + 3-Oxodecanoyl-CoA (R03778, EC 2.3.1.16). Catalysed by acetyl-CoA acyltransferase 1: 123897111, 123923455.
17. Octanoyl-CoA => trans-Oct-2-enoyl-CoA. Octanoyl-CoA + FAD <=> trans-Oct-2-enoyl-CoA + FADH2 (R03777, EC 1.3.3.6, 1.3.8.7). Catalysed by acyl-CoA oxidase: 123883151, 123892466, 123892642, 123905496, 123911401, 123913531; acyl-CoA dehydrogenase: 123883904, 123885055.
18. trans-Oct-2-enoyl-CoA <=> (S)-3-Hydroxyoctanoyl-CoA. (S)-3-Hydroxyoctanoyl-CoA <=> trans-Oct-2-enoyl-CoA + H2O (R04746, EC 4.2.1.17). Catalysed by enoyl-CoA hydratase: 123924656; enoyl-CoA hydratase/3-hydroxyacyl-CoA dehydrogenase: 123882103, 123883176, 123883178, 123883358.
19. (S)-3-Hydroxyoctanoyl-CoA <=> 3-Oxooctanoyl-CoA. (S)-3-Hydroxyoctanoyl-CoA + NAD+ <=> 3-Oxooctanoyl-CoA + NADH + H+ (R04745, EC 1.1.1.211, 1.1.1.35). Catalysed by enoyl-CoA hydratase/3-hydroxyacyl-CoA dehydrogenase: 123882103, 123883176, 123883178, 123883358.
20. 3-Oxooctanoyl-CoA <=> Hexanoyl-CoA + Acetyl-CoA. Hexanoyl-CoA + Acetyl-CoA <=> CoA + 3-Oxooctanoyl-CoA (R04747, EC 2.3.1.16). Catalysed by acetyl-CoA acyltransferase 1: 123897111, 123923455.
21. Hexanoyl-CoA => trans-Hex-2-enoyl-CoA. Hexanoyl-CoA + FAD <=> trans-Hex-2-enoyl-CoA + FADH2 (R04751, EC 1.3.3.6, 1.3.8.7). Catalysed by acyl-CoA oxidase: 123883151, 123892466, 123892642, 123905496, 123911401, 123913531; acyl-CoA dehydrogenase: 123883904, 123885055.
22. trans-Hex-2-enoyl-CoA <=> (S)-Hydroxyhexanoyl-CoA. (S)-Hydroxyhexanoyl-CoA <=> trans-Hex-2-enoyl-CoA + H2O (R04749, EC 4.2.1.17). Catalysed by enoyl-CoA hydratase: 123924656; enoyl-CoA hydratase/3-hydroxyacyl-CoA dehydrogenase: 123882103, 123883176, 123883178, 123883358.
23. (S)-Hydroxyhexanoyl-CoA <=> 3-Oxohexanoyl-CoA. (S)-Hydroxyhexanoyl-CoA + NAD+ <=> 3-Oxohexanoyl-CoA + NADH + H+ (R04748, EC 1.1.1.211, 1.1.1.35). Catalysed by enoyl-CoA hydratase/3-hydroxyacyl-CoA dehydrogenase: 123882103, 123883176, 123883178, 123883358.
24. 3-Oxohexanoyl-CoA <=> Butanoyl-CoA + Acetyl-CoA. Acetyl-CoA + Butanoyl-CoA <=> CoA + 3-Oxohexanoyl-CoA (R01177, EC 2.3.1.16, 2.3.1.9). Catalysed by acetyl-CoA C-acetyltransferase: 123905873, 123921710; acetyl-CoA acyltransferase 1: 123897111, 123923455.
25. Butanoyl-CoA => Crotonoyl-CoA. Butanoyl-CoA + FAD <=> FADH2 + Crotonoyl-CoA (R01175, EC 1.3.3.6, 1.3.8.7). Catalysed by acyl-CoA oxidase: 123883151, 123892466, 123892642, 123905496, 123911401, 123913531; acyl-CoA dehydrogenase: 123883904, 123885055.
26. Crotonoyl-CoA <=> (S)-3-Hydroxybutanoyl-CoA. (S)-3-Hydroxybutanoyl-CoA <=> Crotonoyl-CoA + H2O (R03026, EC 4.2.1.17). Catalysed by enoyl-CoA hydratase: 123924656; enoyl-CoA hydratase/3-hydroxyacyl-CoA dehydrogenase: 123882103, 123883176, 123883178, 123883358.
27. (S)-3-Hydroxybutanoyl-CoA <=> Acetoacetyl-CoA. (S)-3-Hydroxybutanoyl-CoA + NAD+ <=> Acetoacetyl-CoA + NADH + H+ (R01975, EC 1.1.1.35). Catalysed by enoyl-CoA hydratase/3-hydroxyacyl-CoA dehydrogenase: 123882103, 123883176, 123883178, 123883358.
28. Acetoacetyl-CoA <=> Acetyl-CoA. 2 Acetyl-CoA <=> CoA + Acetoacetyl-CoA (R00238, EC 2.3.1.16, 2.3.1.9). Catalysed by acetyl-CoA C-acetyltransferase: 123905873, 123921710; acetyl-CoA acyltransferase 1: 123897111, 123923455.

Further reactions
Hexadecanoic acid <=> Palmitoyl-CoA. ATP + Hexadecanoic acid + CoA <=> AMP + Palmitoyl-CoA + Diphosphate (R01280, EC 6.2.1.3). Catalysed by long-chain-fatty-acid---CoA ligase: 123883013, 123891088, 123902130, 123903915, 123903976, 123907016, 123908126, 123908317, 123909041, 123909574, 123914223, 123915647, 123915686, 123921625, 123923705.
cis,cis-3,6-Dodecadienoyl-CoA <=> trans,cis-Lauro-2,6-dienoyl-CoA (R04756, EC 5.3.3.8). Catalysed by Delta3-Delta2-enoyl-CoA isomerase: 123891506, 123907100.
Primary alcohol <=> Aldehyde. Primary alcohol + NAD+ <=> Aldehyde + NADH + H+ (R00623, EC 1.1.1.1). Catalysed by alcohol dehydrogenase: 123888930, 123895021, 123895022, 123908861, 123908937; S-(hydroxymethyl)glutathione dehydrogenase / alcohol dehydrogenase: 123888640, 123905747, 123905748, 123909665, 123918688, 123918736, 123921786, 123921910, 123924677, 123924787; alcohol dehydrogenase class-P: 123909341, 123909342.
Aldehyde <=> Fatty acid. Aldehyde + NAD+ + H2O <=> Fatty acid + NADH + H+ (R00631, EC 1.2.1.3). Catalysed by aldehyde dehydrogenase (NAD+): 123883149, 123894019, 123898402, 123903921, 123903922, 123903987, 123903988, 123916101, 123918644, 123920360, 123920658, 123921069; aldehyde dehydrogenase family 7 member A1: 123884286, 123884287.
Fatty acid => omega-Hydroxy fatty acid. Fatty acid + Oxygen + [Reduced NADPH---hemoprotein reductase] <=> omega-Hydroxy fatty acid + [Oxidized NADPH---hemoprotein reductase] + H2O (R01348, EC 1.14.14.80). Catalysed by long-chain fatty acid omega-monooxygenase: 123881785, 123918067; long-chain fatty acid omega-monooxygenase: 123885362, 123885455.

Modules complete in this genome
beta-Oxidation, acyl-CoA synthesis (M00086)
beta-Oxidation (M00087)
